Glycogen biosynthesis in Metabacillus sediminilitoris

Class: Glycan biosynthesis. Proteins placed by automatic annotation (unreviewed entries).

Member: glucose-1-phosphate adenylyltransferase (EC 2.7.7.27). Genes: glgC (E6W99_20770, A0A4S4BPJ3), glgC (E6W99_05385, A0A4V3WFX6)
  alpha-D-glucose 1-phosphate + ATP + H(+) = ADP-alpha-D-glucose + diphosphate [RHEA:12120]
Member: starch synthase (EC 2.4.1.21). Genes: glgA (E6W99_05375, A0A4S4C356)
  [(1->4)-alpha-D-glucosyl](n) + ADP-alpha-D-glucose = [(1->4)-alpha-D-glucosyl](n+1) + ADP + H(+) [RHEA:18189]
Other members. Genes: glgB (E6W99_05390, A0A4S4C3J8)
